Mycolic acid biosynthesis in Saccharopolyspora shandongensis

Class: Lipid metabolism. Proteins placed by automatic annotation (unreviewed entries).

Member: enoyl-[acyl-carrier-protein] reductase (NADH) (EC 1.3.1.9). Genes: SAMN05216215_101976 (A0A1H3GVA9)
  a 2,3-saturated acyl-[ACP] + NAD(+) = a (2E)-enoyl-[ACP] + NADH + H(+) [RHEA:10240]
